# Vesicle trafficking > post-Golgi trafficking > vesicle tethering > GARP/EARP complexes > GARP-specific component VPS54

Organism: Calamus simplicifolius
Source: MapMan bin assignment (PLAZA 5.0)

Genes assigned to this bin (2):
- CALSI_Maker00048477
- CALSI_Maker00049359

Identifier: 22.3.4.8.4
Parent bin: Vesicle trafficking > post-Golgi trafficking > vesicle tethering > GARP/EARP complexes
